MapMan bin: RNA processing > pre-mRNA splicing > U2-type-intron-specific major spliceosome > U1 small nuclear ribonucleoprotein particle (snRNP)
Species: Spirodela polyrhiza
Database: MapMan bin assignment (PLAZA 5.0)
Identifier: 16.2.1.1
Parent bin: RNA processing > pre-mRNA splicing > U2-type-intron-specific major spliceosome
Child terms with annotated genes: RNA processing > pre-mRNA splicing > U2-type-intron-specific major spliceosome > U1 small nuclear ribonucleoprotein particle (snRNP) > protein factor (U1-70K) (1); RNA processing > pre-mRNA splicing > U2-type-intron-specific major spliceosome > U1 small nuclear ribonucleoprotein particle (snRNP) > protein factor (U1A) (1); RNA processing > pre-mRNA splicing > U2-type-intron-specific major spliceosome > U1 small nuclear ribonucleoprotein particle (snRNP) > protein factor (U1C) (1); RNA processing > pre-mRNA splicing > U2-type-intron-specific major spliceosome > U1 small nuclear ribonucleoprotein particle (snRNP) > pre-mRNA splicing regulator (DDX5) (2); RNA processing > pre-mRNA splicing > U2-type-intron-specific major spliceosome > U1 small nuclear ribonucleoprotein particle (snRNP) > accessory protein activities (7)

RNA processing > pre-mRNA splicing > U2-type-intron-specific major spliceosome > U1 small nuclear ribonucleoprotein particle (snRNP) > protein factor (U1-70K) (1):
- Spipo3G0102400

RNA processing > pre-mRNA splicing > U2-type-intron-specific major spliceosome > U1 small nuclear ribonucleoprotein particle (snRNP) > protein factor (U1A) (1):
Spipo3G0033200

RNA processing > pre-mRNA splicing > U2-type-intron-specific major spliceosome > U1 small nuclear ribonucleoprotein particle (snRNP) > protein factor (U1C) (1):
- Spipo0G0092700

RNA processing > pre-mRNA splicing > U2-type-intron-specific major spliceosome > U1 small nuclear ribonucleoprotein particle (snRNP) > pre-mRNA splicing regulator (DDX5) (2):
Spipo7G0061900, Spipo8G0036500

RNA processing > pre-mRNA splicing > U2-type-intron-specific major spliceosome > U1 small nuclear ribonucleoprotein particle (snRNP) > accessory protein activities (7):
Spipo11G0002700, Spipo12G0012300, Spipo16G0012600, Spipo19G0029800, Spipo1G0010200, Spipo9G0009100, Spipo9G0047000
